A KEGG organism pathway
Organism: Corvus brachyrhynchos (American crow) (Eukaryotes > Animals > Birds > Passeriformes)
Derived from the reference map by orthology, which does not show that the pathway is active here.

Interactions and regulation (reference wiring, genes placed by orthology):
- Key: -> activation, -| inhibition, => induced expression, =| repressed expression, --- binding, -+- dissociation, ..> indirect effect, -/- lost interaction, ... state change.
- SLC8A3/SLC8A1 is linked to Sodium cation and Calcium cation (relation type not given)
- CHRM3 group (CHRM3, CHRM5, ADRB1, ADRB2, ADRB3, DRD1, HRH2, HTR4, HTR5A, HTR6, HTR7, ADORA2A, DRD5, 103611208 [HRH2], 103619712 [HTR5], 103621115 [HTR7], 103613350 [ADORA2B], 103614934 [DRD5], 103624612 [DRD5]) -> GNAS/GNAL
- GNAS/GNAL -> ADCY1 group (ADCY1, ADCY2, ADCY7, ADCY8, ADCY9)
- ADCY1 group is linked to PRKACB via 3',5'-Cyclic AMP
- PRKACB -| PLN (phosphorylation)
- PLN -| ATP2A2/ATP2A3/103614923 [ATP2A]
- ATP2A2/ATP2A3/103614923 [ATP2A] is linked to Calcium cation (relation type not given)
- ATP2B2/ATP2B1/ATP2B4 is linked to Calcium cation (relation type not given)
- STIM2/103621839 [STIM1] -> ORAI1/ORAI2
- ORAI1/ORAI2 is linked to Calcium cation (relation type not given)
- SLN -| ATP2A2/ATP2A3/103614923 [ATP2A]
- CACNA1C group (CACNA1C, CACNA1D, CACNA1S, 103618144 [CACNA1F]) is linked to Calcium cation (relation type not given)
- CACNA1C group -> RYR2/RYR3
- RYR2/RYR3 is linked to Calcium cation (relation type not given)
- CACNA1B/103617799 [CACNA1E] is linked to Calcium cation (relation type not given)
- CACNA1G/CACNA1H/CACNA1I is linked to Calcium cation (relation type not given)
- CHRNA7 group (CHRNA7, GRIN1, GRIN2A, GRIN2B, GRIN2C, GRIN3A, GRIN3B, P2RX1, P2RX4, P2RX5, 103616386 [CHRNA7], 103623825 [P2RX6]) is linked to Calcium cation (relation type not given)
- F2R group (F2R, BDKRB1, BDKRB2, CHRM2, CHRM3, ADRA1A, ADRA1B, ADRA1D, HRH1, HTR2A, HTR2C, HTR2B, AGTR1, GRPR, CCKAR, CXCR4, EDNRA, EDNRB, NTSR1, TACR1, TACR2, TACR3, AVPR1B, OXTR, LHCGR, PTGFR, TBXA2R, PTAFR, TRHR, CYSLTR1, CYSLTR2, GRM1, GRM5, 103622351 [EDNRB], 103617179 [TRHR]) -> 103613258 [GNAQ]/103616457 [GNAQ]/103622123 [GNA11]
- CASQ2 --- the complex of TRDN + ASPH + RYR2/RYR3

Genes:
- SLC8A3 (103620795): sodium/calcium exchanger 3 isoform X1 [K05849]
- SLC8A1 (103625002): sodium/calcium exchanger 1 isoform X1 [K05849]
- ATP2B2 (103617706): plasma membrane calcium-transporting ATPase 2 isoform X1 [K05850; EC 7.2.2.10]
- ATP2B1 (103624986): plasma membrane calcium-transporting ATPase 1 isoform X6 [K05850; EC 7.2.2.10]
- ATP2B4 (103625378): plasma membrane calcium-transporting ATPase 4 [K05850; EC 7.2.2.10]
- CHRM3 (103617065): muscarinic acetylcholine receptor M3 [K04131]
- CHRM5 (103620819): muscarinic acetylcholine receptor M5 [K04133]
- ADORA2A (103614225): adenosine receptor A2a [K04266]
- 103613350: adenosine receptor A2b isoform X1 [K04267]
- ADRB1 (103616294): beta-1 adrenergic receptor [K04141]
- ADRB2 (103611573): beta-2 adrenergic receptor [K04142]
- ADRB3 (103615286): beta-3 adrenergic receptor isoform X2 [K04143]
- DRD1 (103611470): D(1A) dopamine receptor [K04144]
- 103614934: D(1) dopamine receptor [K05840]
- 103624612: LOW QUALITY PROTEIN: D(1) dopamine receptor-like [K05840]
- DRD5 (103625679): D(1B) dopamine receptor [K05840]
- 103611208: octopamine receptor isoform X1 [K04150]
- HRH2 (103611542): histamine H2 receptor isoform X2 [K04150]
- HTR4 (103611585): 5-hydroxytryptamine receptor 4 [K04160]
- HTR5A (103612085): 5-hydroxytryptamine receptor 5A [K04161]
- 103619712: 5-hydroxytryptamine receptor 5B [K04161]
- HTR6 (103616193): 5-hydroxytryptamine receptor 6 [K04162]
- 103621115: LOW QUALITY PROTEIN: 5-hydroxytryptamine receptor 7-like [K04163]
- HTR7 (103624607): 5-hydroxytryptamine receptor 7 [K04163]
- GNAS (103617997): guanine nucleotide-binding protein G(s) subunit alpha [K04632]
- GNAL (103612425): guanine nucleotide-binding protein G(olf) subunit alpha isoform X1 [K04633]
- ADCY1 (103614095): adenylate cyclase type 1 [K08041; EC 4.6.1.1]
- ADCY2 (103618790): adenylate cyclase type 2 [K08042; EC 4.6.1.1]
- ADCY7 (103620194): adenylate cyclase type 7 isoform X1 [K08047; EC 4.6.1.1]
- ADCY8 (103623540): adenylate cyclase type 8 [K08048; EC 4.6.1.1]
- ADCY9 (103620492): adenylate cyclase type 9 [K08049; EC 4.6.1.1]
- PRKACB (103612625): cAMP-dependent protein kinase catalytic subunit beta isoform X1 [K04345; EC 2.7.11.11]
- PLN (103619285): cardiac phospholamban [K05852]
- SLN (103612472): sarcolipin [K22642]
- 103614923: sarcoplasmic/endoplasmic reticulum calcium ATPase 2-like [K05853; EC 7.2.2.10]
- ATP2A2 (103615921): sarcoplasmic/endoplasmic reticulum calcium ATPase 2 isoform X1 [K05853; EC 7.2.2.10]
- ATP2A3 (103621551): LOW QUALITY PROTEIN: sarcoplasmic/endoplasmic reticulum calcium ATPase 3 [K05853; EC 7.2.2.10]
- 103621839: stromal interaction molecule 1-like [K16059]
- STIM2 (103625570): stromal interaction molecule 2 isoform X1 [K18196]
- ORAI1 (103615927): calcium release-activated calcium channel protein 1 [K16056]
- ORAI2 (103621542): protein orai-2 [K16057]
- CACNA1C (103624725): voltage-dependent L-type calcium channel subunit alpha-1C [K04850]
- CACNA1D (103614395): LOW QUALITY PROTEIN: voltage-dependent L-type calcium channel subunit alpha-1D [K04851]
- 103618144: LOW QUALITY PROTEIN: voltage-dependent L-type calcium channel subunit alpha-1F [K04853]
- CACNA1S (103619471): voltage-dependent L-type calcium channel subunit alpha-1S [K04857]
- CACNA1B (103619784): voltage-dependent N-type calcium channel subunit alpha-1B [K04849]
- 103617799: voltage-dependent R-type calcium channel subunit alpha-1E isoform X1 [K04852]
- CACNA1G (103625048): voltage-dependent T-type calcium channel subunit alpha-1G isoform X1 [K04854]
- CACNA1H (103615550): LOW QUALITY PROTEIN: voltage-dependent T-type calcium channel subunit alpha-1H [K04855]
- CACNA1I (103618239): voltage-dependent T-type calcium channel subunit alpha-1I isoform X1 [K04856]
- 103616386: LOW QUALITY PROTEIN: neuronal acetylcholine receptor subunit alpha-7-like [K04809]
- CHRNA7 (103619428): CHRNA7-FAM7A fusion protein [K04809]
- GRIN1 (103619767): LOW QUALITY PROTEIN: glutamate receptor ionotropic, NMDA 1 [K05208]
- GRIN2A (103615489): glutamate receptor ionotropic, NMDA 2A isoform X1 [K05209]
- GRIN2B (103618135): glutamate receptor ionotropic, NMDA 2B [K05210]
- GRIN2C (103621793): glutamate receptor ionotropic, NMDA 2C [K05211]
- GRIN3A (103617278): glutamate receptor ionotropic, NMDA 3A [K05213]
- GRIN3B (103622178): glutamate receptor ionotropic, NMDA 3B [K05214]
- P2RX1 (103621550): P2X purinoceptor 1 [K05215]
- P2RX4 (103616025): P2X purinoceptor 4 [K05218]
- P2RX5 (103613418): P2X purinoceptor 5 isoform X2 [K05219]
- 103623825: P2X purinoceptor 6 [K05221]
- RYR2 (103624147): ryanodine receptor 2 [K04962]
- RYR3 (103620991): ryanodine receptor 3 isoform X1 [K04963]
- TRDN (103619414): triadin [K23449]
- CASQ2 (103613887): calsequestrin-2 [K23445]
- ASPH (103625516): aspartyl/asparaginyl beta-hydroxylase isoform X1 [K00476; EC 1.14.11.16]
- CYSLTR1 (103622643): cysteinyl leukotriene receptor 1 [K04322]
- CYSLTR2 (103615189): cysteinyl leukotriene receptor 2 isoform X1 [K04323]
- CHRM2 (103619564): muscarinic acetylcholine receptor M2 [K04130]
- ADRA1A (103614493): alpha-1A adrenergic receptor [K04135]
- ADRA1B (103611586): alpha-1B adrenergic receptor [K04136]
- ADRA1D (103621123): alpha-1D adrenergic receptor [K04137]
- AGTR1 (103624821): LOW QUALITY PROTEIN: type-1 angiotensin II receptor [K04166]
- EDNRA (103622349): endothelin-1 receptor [K04197]
- 103622351: endothelin [K04198]
- EDNRB (103624420): endothelin [K04198]
- F2R (103622037): proteinase-activated receptor 1 [K03914]
- GRM1 (103617635): metabotropic glutamate receptor 1 isoform X1 [K04603]
- GRM5 (103616714): metabotropic glutamate receptor 5 isoform X1 [K04604]
- GRPR (103611706): gastrin-releasing peptide receptor [K04169]
- HRH1 (103617703): histamine H1 receptor [K04149]
- HTR2A (103615154): 5-hydroxytryptamine receptor 2A [K04157]
- HTR2C (103617821): 5-hydroxytryptamine receptor 2C isoform X1 [K04157]
- HTR2B (103625146): 5-hydroxytryptamine receptor 2B [K04157]
- LHCGR (103612839): LOW QUALITY PROTEIN: lutropin-choriogonadotropic hormone receptor [K04248]
- NTSR1 (103616533): neurotensin receptor type 1 [K04211]
- OXTR (103616320): oxytocin receptor [K04229]
- AVPR1B (103625404): vasopressin V1b receptor [K04227]
- PTAFR (103613778): platelet-activating factor receptor [K04279]
- PTGFR (103621953): prostaglandin F2-alpha receptor isoform X1 [K04262]
- BDKRB1 (103612226): B1 bradykinin receptor [K03915]
- BDKRB2 (103612143): B2 bradykinin receptor [K03916]
- TACR1 (103622616): substance-P receptor [K04222]
- TACR2 (103623718): substance-K receptor [K04223]
- TACR3 (103617319): neuromedin-K receptor [K04224]
- TBXA2R (103620889): thromboxane A2 receptor [K04264]
- 103617179: thyrotropin-releasing hormone receptor [K04282]
- TRHR (103623561): thyrotropin-releasing hormone receptor [K04282]
- CCKAR (103625572): cholecystokinin receptor type [K04194]
- CXCR4 (103619653): C-X-C chemokine receptor type 4 [K04189]
- 103613258: guanine nucleotide-binding protein G(q) subunit alpha [K04634]
- 103616457: guanine nucleotide-binding protein G(q) subunit alpha [K04634]
- 103622123: guanine nucleotide-binding protein subunit alpha-11 [K04635]
- EGF (103617399): pro-epidermal growth factor [K04357]
- TGFA (103624969): protransforming growth factor alpha [K08774]
- PDGFA (103615596): platelet-derived growth factor subunit [K04359]
- PDGFB (103618234): platelet-derived growth factor subunit [K17386]
- PDGFC (103617374): platelet-derived growth factor [K05450]

The pathway described above: Calcium signaling pathway - Corvus brachyrhynchos (American crow)
KEGG pathway cbrc04020
Class: Environmental Information Processing > Signal transduction

Ca2+ that enters the cell from the outside is a principal source of signal Ca2+. Entry of Ca2+ is driven by the presence of a large electrochemical gradient across the plasma membrane. Cells use this external source of signal Ca2+ by activating various entry channels with widely different properties. The voltage-operated channels (VOCs) are found in excitable cells and generate the rapid Ca2+ fluxes that control fast cellular processes. There are many other Ca2+-entry channels, such as the receptor-operated channels (ROCs), for example the NMDA (N-methyl-D-aspartate) receptors (NMDARs) that respond to glutamate. There also are second-messenger-operated channels (SMOCs) and store-operated channels (SOCs). The other principal source of Ca2+ for signalling is the internal stores that are located primarily in the endoplasmic/sarcoplasmic reticulum (ER/SR), in which inositol-1,4,5-trisphosphate receptors (IP3Rs) or ryanodine receptors (RYRs) regulate the release of Ca2+. The principal activator of these channels is Ca2+ itself and this process of Ca2+-induced Ca2+ release is central to the mechanism of Ca2+ signalling. Various second messengers or modulators also control the release of Ca2+. IP3, which is generated by pathways using different isoforms of phospholipase C (PLCbeta, delta, epsilon, gamma and zeta), regulates the IP3Rs. Cyclic ADP-ribose (cADPR) releases Ca2+ via RYRs. Nicotinic acid adenine dinucleotide phosphate (NAADP) may activate a distinct Ca2+ release mechanism on separate acidic Ca2+ stores. Ca2+ release via the NAADP-sensitive mechanism may also feedback onto either RYRs or IP3Rs. cADPR and NAADP are generated by CD38. This enzyme might be sensitive to the cellular metabolism, as ATP and NADH inhibit it. The influx of Ca2+ from the environment or release from internal stores causes a very rapid and dramatic increase in cytoplasmic calcium concentration, which has been widely exploited for signal transduction. Some proteins, such as troponin C (TnC) involved in muscle contraction, directly bind to and sense Ca2+. However, in other cases Ca2+ is sensed through intermediate calcium sensors such as calmodulin (CALM).
